MapMan bin: Cytoskeleton organisation > microtubular network > microtubule dynamics > microtubule-stabilizing factor (WDL)
Species: Arabidopsis thaliana
Database: MapMan bin assignment (MapMan store resource 532)
Identifier: 20.1.5.2
Parent bin: Cytoskeleton organisation > microtubular network > microtubule dynamics

Genes assigned to this bin (8):
AT1G54460, AT1G70950, AT2G25480, AT2G35880, AT3G23090, AT4G32330, WDL1, WVD2
